A KEGG organism pathway
Organism: Carassius gibelio (silver crucian carp) (Eukaryotes > Animals > Fishes > Cypriniformes)
Derived from the reference map by orthology, which does not show that the pathway is active here.

[Interactions and regulation (reference wiring, genes placed by orthology)]
* 127957782 [RASA1] inhibits kras/127952884 [KRAS].
* kras/127952884 [KRAS] activates 127976136 [BRAF].
* 127976136 [BRAF] binds ywhaba group (ywhaba, ywhaz, ywhabb, 127935427 [YWHAB_Q_Z], 127938252 [YWHAB_Q_Z], 127963284 [YWHAB_Q_Z], 127975083 [YWHAB_Q_Z], 127975914 [YWHAB_Q_Z], 127983612 [YWHAB_Q_Z], 128015970 [YWHAB_Q_Z], 128030695 [YWHAB_Q_Z], 128031762 [YWHAB_Q_Z]).
* 127976136 [BRAF] phosphorylates map2k1/127934302 [MAP2K1].
* map2k1/127934302 [MAP2K1] phosphorylates 127948455 [ERK] group (127948455 [ERK], 127952654 [ERK], 127957801 [ERK], 128013953 [ERK]).
* 127948455 [ERK] group inhibits 127935103 [CIC] group (127935103 [CIC], 127975378 [CIC], 127978817 [CIC], 128030742 [CIC]), 127934362 [GRO] and etv6 group (etv6, 127944246 [ETV6_7], 127956402 [ETV6_7], 128011539 [ETV6_7]) by phosphorylation.
* 127948455 [ERK] group phosphorylates 127934191 [ETS1]/127977520 [ETS1].
* 127934191 [ETS1]/127977520 [ETS1] induces expression of 127976378 [PROX1]/128031442 [PROX1].
* 127934362 [GRO] represses expression of nr2e1/127938776 [NR2E1].
* 127935103 [CIC] group represses expression of nr2e1/127938776 [NR2E1].
* etv6 group represses expression of 127976378 [PROX1]/128031442 [PROX1].
* ros1 activates ptpn11b group (ptpn11b, ptpn11a, 127944735 [PTPN11], 127966546 [PTPN11]).
* ppp2cb group (ppp2cb, ppp2cab, ppp2caa, 127941767 [PPP2C], 127971951 [PPP2C], 128021558 [PPP2C]) dephosphorylates 127976136 [BRAF].
* 127941681 [CNKSR2] activates 127976136 [BRAF].
* 127941681 [CNKSR2] binds samd12.
* xpo1a group (xpo1a, xpo1b, 127933250 [XPO1], 128020104 [XPO1]) inhibits etv6 group.
* 127933915 [SIAH1]/127977233 [SIAH1] binds tbl1x group (tbl1x, 127950445 [TBL1], 127968017 [TBL1], 128022440 [TBL1], 128025854 [TBL1]).
* 127933915 [SIAH1]/127977233 [SIAH1] activates ube2d4 group (ube2d4, ube2d3, ube2d2l, ube2d1a, ube2d1b, ube2d2, 127969002 [UBE2D], 128018303 [UBE2D], 128026327 [UBE2D], 128031674 [UBE2D]).
* rreb1b group (rreb1b, 127946151 [RREB1], 127950783 [RREB1], 128013038 [RREB1]) inhibits june group (june, 127938846 [JUN], 127966190 [JUN], 127984344 [JUN]).
* june group induces expression of 127975813 [BMP4]/128031385 [BMP4], pfn1 group (pfn1, pfn4, 127943163 [PFN], 127951042 [PFN], 127988314 [PFN], 128011749 [PFN], 128025264 [PFN]) and 127938942 [DUSP10]/127984049 [DUSP10].
* 127938942 [DUSP10]/127984049 [DUSP10] inhibits mapk10 group (mapk10, mapk8a, mapk8b, 127941650 [JNK], 127969169 [JNK], 127985904 [JNK], 127986165 [JNK], 128026122 [JNK]) by dephosphorylation.
* mapk10 group phosphorylates june group.
* mapk10 group inhibits etv6 group by phosphorylation.
* etv6 group represses expression of 127975813 [BMP4]/128031385 [BMP4], pfn1 group and 127938942 [DUSP10]/127984049 [DUSP10].
* ppm1bb group (ppm1bb, ppm1ba, 127969047 [PPM1B], 127970046 [PPM1B]) inhibits map3k7/127938462 [MAP3K7] by dephosphorylation.
* map3k7/127938462 [MAP3K7] phosphorylates map2k7/128018826 [MAP2K7] and map2k4a/map2k4b/127953277 [MAP2K4].
* map2k4a/map2k4b/127953277 [MAP2K4] phosphorylates mapk10 group.
* map2k7/128018826 [MAP2K7] phosphorylates mapk10 group.
* strn group (strn, strn4, strn3, 127933284 [STRN1_3_4], 127972398 [STRN1_3_4], 128021957 [STRN1_3_4], 128028760 [STRN1_3_4]) binds mapk10 group, map2k7/128018826 [MAP2K7] and june group.
* cyld3 group (cyld3, 127959624 [CYLD], 127961586 [CYLD], 128015638 [CYLD], 128016849 [CYLD]) activates traf6/128016621 [TRAF6].
* traf6/128016621 [TRAF6] binds map3k7/127938462 [MAP3K7].
* tab2 binds traf6/128016621 [TRAF6] and map3k7/127938462 [MAP3K7].
* 127975813 [BMP4]/128031385 [BMP4] activates 128020688 [BMPR1B].
* 128020688 [BMPR1B] acts indirectly on mapk14b group (mapk14b, mapk12b, mapk11, mapk12a, 127934697 [P38], 127939204 [P38], 127944337 [P38], 127956834 [P38], 127963306 [P38], 127963308 [P38], 127963612 [P38], 127963713 [P38], 128011117 [P38], 128018668 [P38], 128018929 [P38], 128022597 [P38]).
* mapk14b group phosphorylates atf2/128019591 [ATF2] and 127933906 [MEF2A] group (127933906 [MEF2A], 127961317 [MEF2A], 127977042 [MEF2A], 128017325 [MEF2A]).
* mapk14b group indirectly induces expression of tbx2b group (tbx2b, 127941371 [TBX2], 127957007 [TBX2], 127994105 [TBX2], 128029171 [TBX2]).
* 127933906 [MEF2A] group induces expression of sod2.

[Genes]
* 127934191: protein c-ets-1-B-like isoform X1 [K02678]
* 127977520: protein c-ets-1-B isoform X1 [K02678]
* traf6 (127961861): TNF receptor-associated factor 6 [K03175; EC 2.3.2.27]
* 128016621: TNF receptor-associated factor 6 isoform X1 [K03175; EC 2.3.2.27]
* 127944246: transcription factor ETV7-like isoform X1 [K03211]
* 127956402: transcription factor ETV6-like isoform X1 [K03211]
* etv6 (127979679): transcription factor ETV6 isoform X1 [K03211]
* 128011539: transcription factor ETV6-like [K03211]
* 127957782: ras GTPase-activating protein 1-like isoform X1 [K04352]
* 127946419: epidermal growth factor receptor-like [K04361; EC 2.7.10.1]
* 127951006: epidermal growth factor receptor-like isoform X1 [K04361; EC 2.7.10.1]
* 128013286: melanoma receptor tyrosine-protein kinase-like [K04361; EC 2.7.10.1]
* 128022357: epidermal growth factor receptor-like isoform X1 [K04361; EC 2.7.10.1]
* 127976136: serine/threonine-protein kinase B-raf-like isoform X1 [K04365; EC 2.7.11.1]
* 127934302: mitogen-activated protein kinase kinase 1 [K04368; EC 2.7.12.2]
* map2k1 (127977545): mitogen-activated protein kinase kinase 1 [K04368; EC 2.7.12.2]
* 127948455: mitogen-activated protein kinase 1-like [K04371; EC 2.7.11.24]
* 127952654: mitogen-activated protein kinase 1-like [K04371; EC 2.7.11.24]
* 127957801: mitogen-activated protein kinase 1-like [K04371; EC 2.7.11.24]
* 128013953: mitogen-activated protein kinase 1 [K04371; EC 2.7.11.24]
* 127941767: serine/threonine-protein phosphatase 2A catalytic subunit alpha isoform [K04382; EC 3.1.3.16]
* ppp2cb (127965984): serine/threonine-protein phosphatase 2A catalytic subunit beta isoform [K04382; EC 3.1.3.16]
* 127971951: serine/threonine-protein phosphatase 2A catalytic subunit alpha isoform-like [K04382; EC 3.1.3.16]
* ppp2cab (127986230): serine/threonine-protein phosphatase 2A catalytic subunit alpha isoform [K04382; EC 3.1.3.16]
* 128021558: serine/threonine-protein phosphatase 2A catalytic subunit beta isoform [K04382; EC 3.1.3.16]
* ppp2caa (128027577): protein phosphatase 2 catalytic subunit alpha a [K04382; EC 3.1.3.16]
* 127944461: ras-related C3 botulinum toxin substrate 1-like [K04392]
* 127953107: ras-related C3 botulinum toxin substrate 1 [K04392]
* 127969250: ras-related C3 botulinum toxin substrate 1-like [K04392]
* 128015526: ras-related C3 botulinum toxin substrate 1-like [K04392]
* 128024968: ras-related C3 botulinum toxin substrate 1-like [K04392]
* tab2 (127983822): TAK1-binding protein 2 [K04404]
* 127938309: mitogen-activated protein kinase kinase kinase 5-like isoform X1 [K04426; EC 2.7.11.25]
* si:ch211-1i11.3 (127974831): mitogen-activated protein kinase kinase kinase 5 [K04426; EC 2.7.11.25]
* 127984350: mitogen-activated protein kinase kinase kinase 5-like [K04426; EC 2.7.11.25]
* 128030501: mitogen-activated protein kinase kinase kinase 5-like [K04426; EC 2.7.11.25]
* 127938462: mitogen-activated protein kinase kinase kinase 7 [K04427; EC 2.7.11.25]
* map3k7 (127983882): mitogen-activated protein kinase kinase kinase 7 [K04427; EC 2.7.11.25]
* 128026046: mitogen-activated protein kinase kinase kinase 4-like isoform X1 [K04428; EC 2.7.11.25]
* 127953277: mitogen-activated protein kinase kinase 4 [K04430; EC 2.7.12.2]
* map2k4a (127955978): mitogen-activated protein kinase kinase 4 [K04430; EC 2.7.12.2]
* map2k4b (127969396): mitogen-activated protein kinase kinase 4 [K04430; EC 2.7.12.2]
* map2k7 (127949730): mitogen-activated protein kinase kinase 7 [K04431; EC 2.7.12.2]
* 128018826: mitogen-activated protein kinase kinase 7 [K04431; EC 2.7.12.2]
* 127941650: mitogen-activated protein kinase 8/9/10 (c-Jun N-terminal kinase) [K04440; EC 2.7.11.24]
* mapk10 (127941964): mitogen-activated protein kinase 8/9/10 (c-Jun N-terminal kinase) [K04440; EC 2.7.11.24]
* 127969169: mitogen-activated protein kinase 8/9/10 (c-Jun N-terminal kinase) [K04440; EC 2.7.11.24]
* mapk8a (127970144): mitogen-activated protein kinase 8/9/10 (c-Jun N-terminal kinase) [K04440; EC 2.7.11.24]
* 127985904: mitogen-activated protein kinase 8/9/10 (c-Jun N-terminal kinase) [K04440; EC 2.7.11.24]
* 127986165: mitogen-activated protein kinase 8/9/10 (c-Jun N-terminal kinase) [K04440; EC 2.7.11.24]
* mapk8b (128025723): mitogen-activated protein kinase 8/9/10 (c-Jun N-terminal kinase) [K04440; EC 2.7.11.24]
* 128026122: mitogen-activated protein kinase 8/9/10 (c-Jun N-terminal kinase) [K04440; EC 2.7.11.24]
* 127934697: p38 MAP kinase [K04441; EC 2.7.11.24]
* 127939204: p38 MAP kinase [K04441; EC 2.7.11.24]
* 127944337: p38 MAP kinase [K04441; EC 2.7.11.24]
* 127956834: p38 MAP kinase [K04441; EC 2.7.11.24]
* 127963306: p38 MAP kinase [K04441; EC 2.7.11.24]
* 127963308: p38 MAP kinase [K04441; EC 2.7.11.24]
* 127963612: p38 MAP kinase [K04441; EC 2.7.11.24]
* 127963713: p38 MAP kinase [K04441; EC 2.7.11.24]
* mapk14b (127968271): p38 MAP kinase [K04441; EC 2.7.11.24]
* mapk12b (127977806): p38 MAP kinase [K04441; EC 2.7.11.24]
* mapk11 (127977816): p38 MAP kinase [K04441; EC 2.7.11.24]
* mapk12a (127977875): p38 MAP kinase [K04441; EC 2.7.11.24]
* 128011117: p38 MAP kinase [K04441; EC 2.7.11.24]
* 128018668: p38 MAP kinase [K04441; EC 2.7.11.24]
* 128018929: p38 MAP kinase [K04441; EC 2.7.11.24]
* 128022597: p38 MAP kinase [K04441; EC 2.7.11.24]
* 127938846: transcription factor Jun-like [K04448]
* june (127957333): junE proto-oncogene, AP-1 transcription factor subunit [K04448]
* 127966190: transcription factor Jun-like [K04448]
* 127984344: transcription factor Jun-like [K04448]
* atf2 (127965330): cyclic AMP-dependent transcription factor ATF-2 isoform X1 [K04450]
* 128019591: cyclic AMP-dependent transcription factor ATF-2-like [K04450]
* 127969047: protein phosphatase 1B-like isoform X1 [K04461; EC 3.1.3.16]
* 127970046: protein phosphatase 1B-like [K04461; EC 3.1.3.16]
* ppm1bb (128025278): protein phosphatase 1bb isoform X1 [K04461; EC 3.1.3.16]
* ppm1ba (128026312): protein phosphatase 1B isoform X1 [K04461; EC 3.1.3.16]
* 127934362: transducin-like enhancer protein 3-A [K04497]
* 127933915: E3 ubiquitin-protein ligase Siah1 isoform X1 [K04506; EC 2.3.2.27]
* 127977233: E3 ubiquitin-protein ligase Siah1-like isoform X1 [K04506; EC 2.3.2.27]
* 127950445: F-box-like\/WD repeat-containing protein TBL1XR1 isoform X1 [K04508]
* tbl1x (127965285): F-box-like\/WD repeat-containing protein TBL1X isoform X1 [K04508]
* 127968017: F-box-like\/WD repeat-containing protein TBL1XR1 [K04508]
* 128022440: F-box-like\/WD repeat-containing protein TBL1XR1 isoform X1 [K04508]
* 128025854: F-box-like\/WD repeat-containing protein TBL1XR1 [K04508]
* sod2 (127983678): superoxide dismutase [Mn], mitochondrial [K04564; EC 1.15.1.1]
* 127975813: bone morphogenetic protein 4-like [K04662]
* 128031385: bone morphogenetic protein 4-like [K04662]
* ros1 (127976167): proto-oncogene tyrosine-protein kinase ROS [K05088; EC 2.7.10.1]
* 127943163: profilin-2-like isoform X1 [K05759]
* pfn1 (127944262): profilin-1 [K05759]
* 127951042: profilin-2-like isoform X1 [K05759]
* pfn4 (127976757): profilin-4 [K05759]
* 127988314: profilin-2-like [K05759]
* 128011749: profilin-1-like [K05759]
* 128025264: profilin-2-like isoform X1 [K05759]
* ube2d4 (127963856): ubiquitin-conjugating enzyme E2 D4 [K06689; EC 2.3.2.23]
* 127969002: ubiquitin-conjugating enzyme E2 D4-like [K06689; EC 2.3.2.23]
* ube2d3 (127969743): ubiquitin-conjugating enzyme E2 D3 isoform X1 [K06689; EC 2.3.2.23]
* ube2d2l (127970908): ubiquitin-conjugating enzyme E2D 2 (UBC4/5 homolog, yeast), like isoform X1 [K06689; EC 2.3.2.23]
* ube2d1a (127976513): ubiquitin-conjugating enzyme E2 D1a isoform X1 [K06689; EC 2.3.2.23]
* 128018303: ubiquitin-conjugating enzyme E2 D4 [K06689; EC 2.3.2.23]
* ube2d1b (128025015): ubiquitin-conjugating enzyme E2 D1b [K06689; EC 2.3.2.23]
* 128026327: ubiquitin-conjugating enzyme E2 D2-like isoform X1 [K06689; EC 2.3.2.23]
* ube2d2 (128027658): ubiquitin-conjugating enzyme E2 D2 [K06689; EC 2.3.2.23]
* 128031674: ubiquitin-conjugating enzyme E2 D4-like [K06689; EC 2.3.2.23]
* 127944735: tyrosine-protein phosphatase non-receptor type 11-like isoform X1 [K07293; EC 3.1.3.48]
* 127966546: tyrosine-protein phosphatase non-receptor type 11-like [K07293; EC 3.1.3.48]
* ptpn11b (128011470): tyrosine-protein phosphatase non-receptor type 11b isoform X1 [K07293; EC 3.1.3.48]
* ptpn11a (128020834): tyrosine-protein phosphatase non-receptor type 11 [K07293; EC 3.1.3.48]
* tec (127944626): tyrosine-protein kinase Tec [K07364; EC 2.7.10.2]
* kras (127947063): GTPase KRas isoform X1 [K07827]
* 127952884: GTPase HRas-like [K07827]
* 127938776: nuclear receptor subfamily 2 group E member 1-like [K08545]
* nr2e1 (127983426): nuclear receptor subfamily 2 group E member 1 [K08545]
* 127959624: ubiquitin carboxyl-terminal hydrolase CYLD-like isoform X1 [K08601; EC 3.4.19.12]
* 127961586: ubiquitin carboxyl-terminal hydrolase CYLD-like isoform X1 [K08601; EC 3.4.19.12]
* 128015638: ubiquitin carboxyl-terminal hydrolase CYLD-like [K08601; EC 3.4.19.12]
* 128016849: ubiquitin carboxyl-terminal hydrolase CYLD-like isoform X1 [K08601; EC 3.4.19.12]
* cyld3 (128017783): ubiquitin carboxyl-terminal hydrolase CYLD [K08601; EC 3.4.19.12]
* si:ch73-340m8.2 (127933511): fyn-related kinase [K08892; EC 2.7.10.2]
* 127938614: fyn-related kinase [K08892; EC 2.7.10.2]
* 127976315: fyn-related kinase [K08892; EC 2.7.10.2]
* frk (127984524): fyn-related kinase [K08892; EC 2.7.10.2]
* 127933906: myocyte-specific enhancer factor 2A-like isoform X1 [K09260]
* 127961317: myocyte-specific enhancer factor 2A-like isoform X1 [K09260]
* 127977042: myocyte-specific enhancer factor 2A-like isoform X1 [K09260]
* 128017325: myocyte-specific enhancer factor 2A-like isoform X1 [K09260]
* 127941371: T-box transcription factor TBX2b-like [K10176]
* 127957007: T-box transcription factor TBX2b-like [K10176]
* tbx2b (127973143): T-box transcription factor TBX2b [K10176]
* 127994105: T-box transcription factor TBX2b-like isoform X1 [K10176]
* 128029171: T-box transcription factor TBX2b-like [K10176]
* 128020688: bone morphogenetic protein receptor type-1B [K13578; EC 2.7.11.30]
* 127933250: exportin-1-like [K14290]
* xpo1a (127949291): exportin-1 [K14290]
* xpo1b (127976236): exportin-1 [K14290]
* 128020104: exportin-1-like isoform X1 [K14290]
* 127935427: 14-3-3 protein beta/alpha-A-like [K16197]
* 127938252: 14-3-3 protein beta/alpha-1-like [K16197]
* ywhaba (127959464): 14-3-3 protein beta/alpha-A [K16197]
* 127963284: 14-3-3 protein beta/alpha-B-like [K16197]
* 127975083: 14-3-3 protein zeta-like [K16197]
* 127975914: 14-3-3 protein zeta-like [K16197]
* ywhaz (127978952): 14-3-3 protein zeta/delta [K16197]
* 127983612: 14-3-3 protein zeta-like [K16197]
* 128015970: 14-3-3 protein beta/alpha-A-like [K16197]
* ywhabb (128018328): 14-3-3 protein beta/alpha-B [K16197]
* 128030695: 14-3-3 protein beta/alpha-A-like [K16197]
* 128031762: 14-3-3 protein zeta/delta-like [K16197]
* 127941681: connector enhancer of kinase suppressor of ras 2-like isoform X1 [K17536]
* 127933284: striatin-3-like [K17608]
* strn (127967868): striatin [K17608]
* 127972398: striatin-like [K17608]
* strn4 (127973043): striatin-4 isoform X1 [K17608]
* strn3 (127976400): striatin-3 [K17608]
* 128021957: striatin-like isoform X1 [K17608]
* 128028760: striatin-4-like [K17608]
* 127946151: ras-responsive element-binding protein 1-like isoform X1 [K20210]
* 127950783: ras-responsive element-binding protein 1-like isoform X1 [K20210]
* 128013038: ras-responsive element-binding protein 1-like isoform X1 [K20210]
* rreb1b (128027999): ras-responsive element-binding protein 1 [K20210]
* 127976378: prospero homeobox protein 1-like [K20211]
* 128031442: prospero homeobox protein 1-like isoform X1 [K20211]
* 127938942: dual specificity protein phosphatase 10-like [K20216; EC 3.1.3.16, 3.1.3.48]
* 127984049: dual specificity protein phosphatase 10-like [K20216; EC 3.1.3.16, 3.1.3.48]
* 127935103: protein capicua homolog isoform X1 [K20225]
* 127975378: protein capicua homolog [K20225]
* 127978817: protein capicua homolog isoform X1 [K20225]
* 128030742: protein capicua homolog isoform X1 [K20225]
* samd12 (127979493): sterile alpha motif domain-containing protein 12 isoform X1 [K28209]

This pathway is MAPK signaling pathway - fly - Carassius gibelio (silver crucian carp).
KEGG pathway cgib04013
Class: Environmental Information Processing > Signal transduction
